Urate degradation in Sinorhizobium medicae WSM419

Class: Purine metabolism. Proteins placed by automatic annotation (unreviewed entries).

Sub-pathway: (S)-allantoin from urate
Step 3 of 3: 2-oxo-4-hydroxy-4-carboxy-5-ureidoimidazoline decarboxylase (EC 4.1.1.97). Genes: Smed_4490 (A6UI10)
  5-hydroxy-2-oxo-4-ureido-2,5-dihydro-1H-imidazole-5-carboxylate + H(+) = (S)-allantoin + CO2 [RHEA:26301]

Not placed at a step:
Other members. Genes: Smed_4618 (A6UID6)
